# DNA replication - Candidatus Nitrohelix vancouverensis
KEGG pathway nva03030
Organism: Candidatus Nitrohelix vancouverensis (Prokaryotes > Bacteria > Nitrospinota > Nitrohelix)
Projected from a reference pathway through KEGG orthologs, so not all of it need apply to this organism.
Only part of this genome's gene assignments is listed here.
Class: Genetic Information Processing > Replication and repair

[Genes]
- ligA (G3M78_08455): NAD-dependent DNA ligase LigA [K01972; EC 6.5.1.2]
- dnaB (G3M78_12485): replicative DNA helicase [K02314; EC 5.6.2.3]
- G3M78_15215: DNA primase [K02316; EC 2.7.7.101]
- polA (G3M78_10125): DNA polymerase I [K02335; EC 2.7.7.7]
- dnaE (G3M78_13115): DNA polymerase III subunit alpha [K02337; EC 2.7.7.7]
- holA (G3M78_04390): DNA polymerase III subunit delta [K02340; EC 2.7.7.7]
- holB (G3M78_09110): DNA polymerase III subunit delta' [K02341; EC 2.7.7.7]
- dnaX (G3M78_04045): DNA polymerase III subunit gamma/tau [K02343; EC 2.7.7.7]
- ssb (G3M78_12505): single-strand DNA-binding protein [K03111]
- rnhA (G3M78_05810): ribonuclease HI [K03469; EC 3.1.26.4]
